DNA replication in Corallincola holothuriorum

Class: Genetic information processing. Proteins placed by automatic annotation (unreviewed entries).

Member: ribonucleoside-diphosphate reductase (EC 1.17.4.1). Genes: DU002_03480 (A0A368NPE8)
  a 2'-deoxyribonucleoside 5'-diphosphate + [thioredoxin]-disulfide + H2O = a ribonucleoside 5'-diphosphate + [thioredoxin]-dithiol [RHEA:23252]
Other members. Genes: DU002_03485 (A0A368NNV9)
